One subsystem of Gut microbiome atlas model msp_1294, a genome-scale metabolic model of unclassified Veillonella (metagenomic species pangenome msp_1294): 14 reactions.
The model file names no subsystems; reactions are grouped by the subsystem or pathway that their identifiers have in BiGG, VMH, KEGG or MetaCyc, so a group may be only a fragment of its pathway.

1. L-Tyrosine:2-oxoglutarate aminotransferase, EC 2.6.1.1, 2.6.1.1, 2.6.1.9, 2.6.1.5, 2.6.1.57, 2.6.1.9
   2-Oxoglutarate + L-Tyrosine <-> L-Glutamate + p-hydroxyphenylpyruvate  (cytosol)

2. Chorismate hydroxymutase, EC 5.4.4.2, 5.4.99.6
   Chorismate <-> Isochorismate  (cytosol)

3. 2-succinyl-5-enolpyruvyl-6-hydroxy-3-cyclohexene-1-carboxylate, EC 2.2.1.9
   2-Oxoglutarate + H+ + Isochorismate -> CO2 + 2-Succinyl-5-enolpyruvyl-6-hydroxy-3-cyclohexene-1-carboxylate  (cytosol)

4. 2-succinyl-6-hydroxy-2,4-cyclohexadiene-1-carboxylate synthase, EC 4.2.99.20
   2-Succinyl-5-enolpyruvyl-6-hydroxy-3-cyclohexene-1-carboxylate -> Pyruvate + SHCHC  (cytosol)

5. O-succinylbenzoate-CoA synthase, EC 4.2.1.-, 4.2.1.113
   SHCHC -> H2O + Succinylbenzoate  (cytosol)

6. O-Succinylbenzoate:CoA ligase (AMP-forming), EC 6.2.1.26
   ATP + CoA + H+ + Succinylbenzoate -> PPi + AMP + Succinylbenzoyl-CoA  (cytosol)

7. rxn05024, EC 4.1.3.36
   H+ + Succinylbenzoyl-CoA -> H2O + 1,4-Dihydroxy-2-naphthoyl-CoA  (cytosol)

8. 2-octaprenyl-6-hydroxyphenol methylase, EC 2.1.1.64
   S-Adenosyl-L-methionine + 2-Octaprenyl-6-hydroxyphenol -> S-Adenosyl-homocysteine + H+ + 2-Octaprenyl-6-methoxyphenol  (cytosol)

9. 3-demethylubiquinone-9 3-o-methyltransferase, EC 2.1.1.64
   S-Adenosyl-L-methionine + 2-Octaprenyl-3-methyl-5-hydroxy-6-methoxy-1,4-benzoquinone <-> S-Adenosyl-homocysteine + Ubiquinone-8  (cytosol)

10. S-adenosyl-L-methionine:3-polyprenylcatechol 1-O-methyltransferase, EC 2.1.1.-
   S-Adenosyl-L-methionine + 3-Polyprenylcatechol <-> S-Adenosyl-homocysteine + 2-Polyprenyl-6-methoxyphenol  (cytosol)

11. rxn03397, EC 2.1.1.-
   S-Adenosyl-L-methionine + 2-Octaprenyl-6-methoxy-1,4-benzoquinone -> S-Adenosyl-homocysteine + H+ + 2-Octaprenyl-3-methyl-6-methoxy-1,4-benzoquinone  (cytosol)

12. rxn04673, EC 2.5.1.-
   1-4-Dihydroxy-2-naphthoate + Phytyl diphosphate -> CO2 + PPi + H+ + Demethylphylloquinone  (cytosol)

13. rxn04674, EC 2.1.1.-
   S-Adenosyl-L-methionine + Demethylphylloquinone -> S-Adenosyl-homocysteine + H+ + Vitamin K1  (cytosol)

14. s-adenosylmethione:2-demethylmenaquinol methyltransferase, EC 2.1.1.-
   S-Adenosyl-L-methionine + H+ + 2dmmq7 -> S-Adenosyl-homocysteine + mql7  (cytosol)

Subsystem: Ubiquinone and other terpenoid-quinone biosynthesis